Organism: Musa acuminata
Source: MapMan bin assignment (PLAZA 5.0)

Phosphofructokinase activities (15):
Ma02_g18360 Ma03_g07930 Ma03_g11400 Ma04_g01000 Ma04_g08280 Ma04_g15430 Ma04_g16750 Ma04_g24700 Ma04_g25900 Ma07_g02160 Ma07_g10560 Ma07_g13520 Ma07_g22110 Ma08_g23300 Ma09_g11950

Fructose-bisphosphate aldolase (5):
Ma08_g08700, Ma05_g27790, Ma08_g07480, Ma08_g01140, Ma03_g11730

Triose-phosphate isomerase (3):
Ma05_g31060, Ma09_g03320, Ma11_g22690

Glyceraldehyde 3-phosphate dehydrogenase activities (8):
Ma06_g03680, Ma05_g27700, Ma09_g02110, Ma00_g03740, Ma06_g01470, Ma07_g20820, Ma11_g17540, Ma11_g08300

Phosphoglycerate kinase (4):
Ma01_g19240, Ma05_g00310, Ma11_g16870, Ma08_g33800

Phosphoglycerate mutase (3):
Ma04_g16670, Ma08_g06670, Ma03_g24980

Enolase (1):
Ma06_g16620

Pyruvate kinase (9):
Ma00_g00620, Ma02_g05810, Ma03_g28290, Ma05_g30050, Ma07_g23210, Ma08_g01500, Ma08_g13380, Ma09_g24220, Ma10_g04950

MapMan bin: Cellular respiration > glycolysis > cytosolic glycolysis
Identifier: 2.1.1
Parent bin: Cellular respiration > glycolysis
Child terms with annotated genes: Cellular respiration > glycolysis > cytosolic glycolysis > phosphofructokinase activities (15); Cellular respiration > glycolysis > cytosolic glycolysis > fructose-bisphosphate aldolase (FBA) (5); Cellular respiration > glycolysis > cytosolic glycolysis > triose-phosphate isomerase (3); Cellular respiration > glycolysis > cytosolic glycolysis > glyceraldehyde 3-phosphate dehydrogenase activities (8); Cellular respiration > glycolysis > cytosolic glycolysis > phosphoglycerate kinase (4); Cellular respiration > glycolysis > cytosolic glycolysis > phosphoglycerate mutase (3); Cellular respiration > glycolysis > cytosolic glycolysis > enolase (1); Cellular respiration > glycolysis > cytosolic glycolysis > pyruvate kinase (9)
